Cysteine Metabolism in Desulfotomaculum copahuensis LMa1
Subsystem of EMBL GEMs Desulfotomaculum copahuensis LMa1, a genome-scale metabolic model of Desulfotomaculum copahuensis LMa1. It holds 11 reactions and 12 genes.
The model file names no subsystems; reactions are grouped by the subsystem or pathway that their identifiers have in BiGG, VMH, KEGG or MetaCyc, so a group may be only a fragment of its pathway.

- Cys-Gly + H2O => L-Cysteine + Glycine in the cytosol. Alanyl aminopeptidase (cys-gly) (EC 3.4.13.18), encoded by WP_066667166.1.
- L-Cysteine + H2O => Hydrogen sulfide + Ammonium + Pyruvate in the cytosol. Cysteine Desulfhydrase (EC 4.4.1.8), encoded by WP_066668561.1.
- O-Acetyl-L-serine + Hydrogen sulfide => Acetate + L-Cysteine + H+ in the cytosol. Cysteine synthase (EC 2.5.1.65), encoded by WP_066666972.1 or WP_066667728.1.
- 2-Oxoglutarate + L-Cysteine <=> L-Glutamate + Mercaptopyruvate in the cytosol. Cysteine transaminase (EC 2.6.1.3), encoded by WP_066666019.1.
- ATP + GTP + H2O + Sulfate => Adenosine 5'-phosphosulfate + GDP + Phosphate + Diphosphate in the cytosol. Sulfate adenyltransferase (EC 2.7.7.4), encoded by WP_066667126.1.
- Adenosine 5'-phosphosulfate + ATP => ADP + H+ + 3'-Phosphoadenylyl sulfate in the cytosol. Adenylyl-sulfate kinase (EC 2.7.1.25), encoded by WP_066666467.1.
- 3'-Phosphoadenylyl sulfate + Reduced thioredoxin => 2 H+ + Adenosine 3',5'-bisphosphate + Sulfite + Oxidized thioredoxin in the cytosol. Phosphoadenylyl-sulfate reductase (thioredoxin) (EC 1.8.4.8), encoded by WP_078060451.1.
- H2O + Adenosine 3',5'-bisphosphate => AMP + Phosphate in the cytosol. 3',5'-bisphosphate nucleotidase (EC 3.1.3.7), encoded by WP_066668480.1.
- Glutaredoxin (reduced) + 3'-Phosphoadenylyl sulfate => Glutaredoxin (oxidized) + 2 H+ + Adenosine 3',5'-bisphosphate + Sulfite in the cytosol. Phosphoadenylyl-sulfate reductase (glutaredoxin) (EC 1.8.4.8), no gene assigned.
- Acetyl-CoA + L-Serine <=> O-Acetyl-L-serine + CoA in the cytosol. Serine O-acetyltransferase (EC 2.3.1.30), encoded by WP_066666979.1 or WP_066670373.1.
- O-Acetyl-L-serine + Thiosulfate => Acetate + S-Sulfo-L-cysteine in the cytosol. O-acetyl-L-serine sulfhydrylase (EC 2.5.1.47), encoded by WP_078060768.1.